L-proline degradation into L-glutamate in Methylocystis hirsuta

Class: Amino-acid degradation. Proteins placed by automatic annotation (unreviewed entries).

Sub-pathway: L-glutamate from L-proline
Step 2 of 2: L-glutamate gamma-semialdehyde dehydrogenase (EC 1.2.1.88); proline dehydrogenase (EC 1.5.5.2). Genes: putA (D1O30_10225, A0A3M9XSS2)
  L-glutamate 5-semialdehyde + NAD(+) + H2O = L-glutamate + NADH + 2 H(+) [RHEA:30235]
  L-proline + a quinone = (S)-1-pyrroline-5-carboxylate + a quinol + H(+) [RHEA:23784]
